Lipoprotein biosynthesis (signal peptide cleavage) in Listeria booriae

Class: Protein modification. Proteins placed by automatic annotation (unreviewed entries).

Other members. Genes: lspA (EP57_08285, A0A099W452)
